Organism: Kalanchoe marnieriana
Source: PlantRegMap (part 3 of 3)
Method: promoter scan with the factor's binding motif, no further support

Genes with the motif in their promoter, continued:
Kalax.0423s0028, Kalax.0424s0013, Kalax.0424s0015, Kalax.0424s0023, Kalax.0425s0001, Kalax.0425s0003, Kalax.0425s0015, Kalax.0425s0020, Kalax.0425s0022, Kalax.0425s0030, Kalax.0426s0001, Kalax.0426s0015, Kalax.0426s0031, Kalax.0426s0037, Kalax.0427s0011, Kalax.0428s0002, Kalax.0428s0004, Kalax.0428s0016, Kalax.0428s0023, Kalax.0429s0003, Kalax.0429s0005, Kalax.0430s0003, Kalax.0430s0022, Kalax.0430s0026, Kalax.0431s0002,
Kalax.0431s0009, Kalax.0431s0023, Kalax.0432s0004, Kalax.0432s0016, Kalax.0433s0004, Kalax.0433s0013, Kalax.0433s0015, Kalax.0434s0018, Kalax.0434s0019, Kalax.0435s0019, Kalax.0435s0020, Kalax.0435s0026, Kalax.0435s0034, Kalax.0435s0042, Kalax.0436s0007, Kalax.0436s0012, Kalax.0436s0021, Kalax.0437s0003, Kalax.0437s0016, Kalax.0437s0039, Kalax.0438s0003, Kalax.0439s0013, Kalax.0439s0031, Kalax.0439s0037, Kalax.0439s0053,
Kalax.0440s0007, Kalax.0440s0013, Kalax.0440s0019, Kalax.0440s0020, Kalax.0440s0025, Kalax.0440s0035, Kalax.0441s0023, Kalax.0441s0025, Kalax.0441s0045, Kalax.0442s0006, Kalax.0442s0011, Kalax.0442s0037, Kalax.0442s0052, Kalax.0443s0003, Kalax.0443s0019, Kalax.0443s0020, Kalax.0444s0008, Kalax.0444s0015, Kalax.0444s0018, Kalax.0444s0029, Kalax.0444s0030, Kalax.0445s0026, Kalax.0446s0012, Kalax.0446s0020, Kalax.0447s0004,
Kalax.0447s0016, Kalax.0447s0021, Kalax.0447s0023, Kalax.0448s0002, Kalax.0448s0005, Kalax.0448s0011, Kalax.0448s0016, Kalax.0448s0017, Kalax.0449s0001, Kalax.0449s0013, Kalax.0449s0017, Kalax.0449s0023, Kalax.0449s0026, Kalax.0450s0001, Kalax.0451s0031, Kalax.0451s0039, Kalax.0452s0012, Kalax.0452s0015, Kalax.0452s0019, Kalax.0453s0012, Kalax.0453s0025, Kalax.0454s0011, Kalax.0455s0007, Kalax.0455s0016, Kalax.0455s0019,
Kalax.0456s0002, Kalax.0456s0008, Kalax.0456s0012, Kalax.0456s0025, Kalax.0457s0002, Kalax.0457s0008, Kalax.0457s0018, Kalax.0457s0032, Kalax.0458s0003, Kalax.0458s0026, Kalax.0458s0027, Kalax.0459s0002, Kalax.0459s0008, Kalax.0459s0021, Kalax.0459s0022, Kalax.0460s0004, Kalax.0460s0008, Kalax.0460s0013, Kalax.0460s0027, Kalax.0461s0010, Kalax.0461s0016, Kalax.0461s0021, Kalax.0462s0023, Kalax.0462s0039, Kalax.0463s0003,
Kalax.0463s0004, Kalax.0463s0016, Kalax.0463s0020, Kalax.0463s0024, Kalax.0463s0028, Kalax.0463s0032, Kalax.0464s0003, Kalax.0464s0017, Kalax.0464s0019, Kalax.0464s0038, Kalax.0465s0007, Kalax.0465s0023, Kalax.0466s0008, Kalax.0467s0018, Kalax.0467s0021, Kalax.0468s0006, Kalax.0468s0007, Kalax.0468s0010, Kalax.0468s0012, Kalax.0468s0014, Kalax.0468s0028, Kalax.0469s0006, Kalax.0469s0014, Kalax.0469s0016, Kalax.0470s0028,
Kalax.0470s0030, Kalax.0471s0010, Kalax.0471s0013, Kalax.0471s0024, Kalax.0472s0012, Kalax.0472s0020, Kalax.0472s0023, Kalax.0472s0024, Kalax.0473s0001, Kalax.0473s0008, Kalax.0473s0009, Kalax.0473s0020, Kalax.0474s0012, Kalax.0474s0016, Kalax.0474s0028, Kalax.0475s0009, Kalax.0475s0021, Kalax.0475s0026, Kalax.0475s0027, Kalax.0476s0007, Kalax.0476s0020, Kalax.0476s0031, Kalax.0476s0033, Kalax.0477s0007, Kalax.0477s0011,
Kalax.0478s0008, Kalax.0478s0009, Kalax.0478s0025, Kalax.0479s0008, Kalax.0479s0014, Kalax.0479s0027, Kalax.0480s0007, Kalax.0480s0011, Kalax.0480s0018, Kalax.0480s0020, Kalax.0481s0002, Kalax.0481s0003, Kalax.0481s0009, Kalax.0482s0014, Kalax.0482s0021, Kalax.0482s0026, Kalax.0482s0027, Kalax.0482s0029, Kalax.0483s0017, Kalax.0483s0021, Kalax.0484s0001, Kalax.0484s0008, Kalax.0484s0030, Kalax.0486s0005, Kalax.0486s0006,
Kalax.0486s0007, Kalax.0486s0011, Kalax.0486s0013, Kalax.0487s0006, Kalax.0487s0015, Kalax.0488s0002, Kalax.0488s0004, Kalax.0489s0002, Kalax.0489s0003, Kalax.0489s0018, Kalax.0489s0024, Kalax.0490s0020, Kalax.0491s0002, Kalax.0491s0011, Kalax.0491s0015, Kalax.0491s0024, Kalax.0491s0027, Kalax.0492s0033, Kalax.0492s0040, Kalax.0493s0007, Kalax.0493s0013, Kalax.0493s0023, Kalax.0493s0031, Kalax.0493s0050, Kalax.0493s0056,
Kalax.0494s0013, Kalax.0494s0024, Kalax.0494s0027, Kalax.0494s0028, Kalax.0496s0004, Kalax.0496s0006, Kalax.0496s0014, Kalax.0496s0021, Kalax.0496s0025, Kalax.0496s0035, Kalax.0497s0001, Kalax.0497s0002, Kalax.0498s0020, Kalax.0499s0005, Kalax.0499s0008, Kalax.0499s0014, Kalax.0499s0020, Kalax.0500s0005, Kalax.0500s0013, Kalax.0500s0014, Kalax.0500s0018, Kalax.0500s0020, Kalax.0500s0021, Kalax.0502s0006, Kalax.0502s0007,
Kalax.0502s0011, Kalax.0502s0015, Kalax.0502s0025, Kalax.0502s0029, Kalax.0502s0035, Kalax.0502s0036, Kalax.0503s0004, Kalax.0503s0007, Kalax.0503s0009, Kalax.0503s0015, Kalax.0503s0025, Kalax.0503s0026, Kalax.0504s0004, Kalax.0504s0009, Kalax.0505s0003, Kalax.0505s0012, Kalax.0507s0014, Kalax.0507s0016, Kalax.0509s0011, Kalax.0509s0018, Kalax.0509s0023, Kalax.0509s0027, Kalax.0510s0011, Kalax.0511s0005, Kalax.0511s0007,
Kalax.0513s0007, Kalax.0513s0011, Kalax.0513s0021, Kalax.0513s0024, Kalax.0515s0009, Kalax.0515s0020, Kalax.0515s0022, Kalax.0516s0005, Kalax.0516s0035, Kalax.0517s0007, Kalax.0517s0014, Kalax.0517s0019, Kalax.0518s0021, Kalax.0519s0004, Kalax.0519s0009, Kalax.0519s0011, Kalax.0519s0015, Kalax.0519s0021, Kalax.0519s0025, Kalax.0520s0017, Kalax.0521s0001, Kalax.0521s0014, Kalax.0522s0031, Kalax.0522s0032, Kalax.0522s0036,
Kalax.0523s0023, Kalax.0525s0008, Kalax.0525s0009, Kalax.0526s0001, Kalax.0526s0013, Kalax.0526s0015, Kalax.0526s0017, Kalax.0527s0002, Kalax.0527s0033, Kalax.0527s0035, Kalax.0528s0004, Kalax.0528s0007, Kalax.0528s0019, Kalax.0529s0004, Kalax.0529s0009, Kalax.0529s0022, Kalax.0529s0027, Kalax.0529s0028, Kalax.0530s0026, Kalax.0530s0032, Kalax.0531s0002, Kalax.0531s0016, Kalax.0531s0018, Kalax.0532s0009, Kalax.0532s0019,
Kalax.0533s0003, Kalax.0535s0002, Kalax.0535s0006, Kalax.0535s0010, Kalax.0536s0007, Kalax.0536s0012, Kalax.0536s0018, Kalax.0536s0019, Kalax.0536s0028, Kalax.0537s0004, Kalax.0537s0008, Kalax.0537s0009, Kalax.0537s0013, Kalax.0537s0014, Kalax.0537s0023, Kalax.0538s0006, Kalax.0538s0010, Kalax.0538s0014, Kalax.0539s0008, Kalax.0539s0009, Kalax.0540s0007, Kalax.0540s0019, Kalax.0541s0018, Kalax.0541s0019, Kalax.0541s0028,
Kalax.0541s0029, Kalax.0541s0031, Kalax.0542s0005, Kalax.0543s0021, Kalax.0543s0023, Kalax.0543s0029, Kalax.0543s0032, Kalax.0544s0007, Kalax.0545s0027, Kalax.0546s0015, Kalax.0546s0021, Kalax.0547s0015, Kalax.0547s0019, Kalax.0548s0008, Kalax.0548s0020, Kalax.0549s0002, Kalax.0549s0022, Kalax.0549s0025, Kalax.0549s0035, Kalax.0550s0007, Kalax.0551s0006, Kalax.0551s0009, Kalax.0551s0013, Kalax.0551s0020, Kalax.0552s0013,
Kalax.0552s0025, Kalax.0553s0001, Kalax.0553s0004, Kalax.0553s0006, Kalax.0555s0004, Kalax.0555s0005, Kalax.0555s0010, Kalax.0555s0018, Kalax.0555s0023, Kalax.0556s0001, Kalax.0556s0019, Kalax.0556s0022, Kalax.0558s0003, Kalax.0560s0002, Kalax.0561s0019, Kalax.0561s0020, Kalax.0562s0001, Kalax.0562s0013, Kalax.0563s0005, Kalax.0563s0018, Kalax.0564s0006, Kalax.0564s0015, Kalax.0564s0021, Kalax.0565s0005, Kalax.0565s0016,
Kalax.0565s0025, Kalax.0565s0031, Kalax.0566s0021, Kalax.0566s0032, Kalax.0566s0037, Kalax.0567s0018, Kalax.0567s0019, Kalax.0568s0011, Kalax.0568s0016, Kalax.0568s0020, Kalax.0568s0023, Kalax.0568s0039, Kalax.0569s0003, Kalax.0569s0010, Kalax.0569s0019, Kalax.0570s0013, Kalax.0570s0014, Kalax.0571s0009, Kalax.0572s0001, Kalax.0572s0006, Kalax.0572s0015, Kalax.0572s0021, Kalax.0572s0027, Kalax.0573s0014, Kalax.0573s0019,
Kalax.0574s0001, Kalax.0574s0003, Kalax.0574s0023, Kalax.0574s0024, Kalax.0575s0002, Kalax.0575s0004, Kalax.0575s0011, Kalax.0575s0018, Kalax.0576s0009, Kalax.0576s0010, Kalax.0576s0014, Kalax.0577s0002, Kalax.0577s0011, Kalax.0577s0014, Kalax.0577s0023, Kalax.0579s0010, Kalax.0579s0016, Kalax.0579s0022, Kalax.0580s0002, Kalax.0580s0010, Kalax.0583s0004, Kalax.0583s0006, Kalax.0584s0024, Kalax.0585s0010, Kalax.0585s0022,
Kalax.0586s0015, Kalax.0586s0020, Kalax.0588s0014, Kalax.0588s0020, Kalax.0588s0023, Kalax.0588s0028, Kalax.0588s0029, Kalax.0589s0015, Kalax.0589s0018, Kalax.0590s0014, Kalax.0591s0001, Kalax.0591s0003, Kalax.0591s0004, Kalax.0591s0005, Kalax.0591s0017, Kalax.0591s0022, Kalax.0592s0009, Kalax.0592s0013, Kalax.0593s0004, Kalax.0593s0013, Kalax.0593s0015, Kalax.0593s0020, Kalax.0593s0029, Kalax.0594s0004, Kalax.0594s0012,
Kalax.0594s0014, Kalax.0594s0017, Kalax.0595s0013, Kalax.0598s0003, Kalax.0598s0005, Kalax.0598s0025, Kalax.0599s0002, Kalax.0600s0023, Kalax.0601s0018, Kalax.0602s0008, Kalax.0602s0010, Kalax.0602s0012, Kalax.0602s0013, Kalax.0602s0017, Kalax.0603s0017, Kalax.0603s0027, Kalax.0604s0005, Kalax.0604s0020, Kalax.0605s0033, Kalax.0607s0006, Kalax.0607s0013, Kalax.0607s0017, Kalax.0608s0017, Kalax.0608s0024, Kalax.0608s0035,
Kalax.0608s0039, Kalax.0609s0004, Kalax.0609s0013, Kalax.0610s0006, Kalax.0610s0011, Kalax.0611s0007, Kalax.0611s0016, Kalax.0611s0017, Kalax.0612s0003, Kalax.0612s0010, Kalax.0613s0006, Kalax.0613s0011, Kalax.0613s0016, Kalax.0614s0017, Kalax.0614s0018, Kalax.0615s0005, Kalax.0615s0008, Kalax.0615s0009, Kalax.0616s0014, Kalax.0616s0023, Kalax.0617s0004, Kalax.0617s0013, Kalax.0618s0010, Kalax.0619s0020, Kalax.0619s0021,
Kalax.0620s0001, Kalax.0620s0010, Kalax.0621s0003, Kalax.0621s0011, Kalax.0621s0014, Kalax.0621s0015, Kalax.0621s0021, Kalax.0621s0025, Kalax.0621s0028, Kalax.0621s0030, Kalax.0622s0006, Kalax.0622s0011, Kalax.0622s0013, Kalax.0622s0022, Kalax.0623s0014, Kalax.0625s0010, Kalax.0625s0016, Kalax.0626s0018, Kalax.0626s0021, Kalax.0626s0022, Kalax.0627s0007, Kalax.0627s0017, Kalax.0628s0008, Kalax.0628s0010, Kalax.0628s0014,
Kalax.0628s0019, Kalax.0629s0010, Kalax.0629s0017, Kalax.0629s0023, Kalax.0631s0009, Kalax.0631s0018, Kalax.0632s0012, Kalax.0632s0017, Kalax.0632s0018, Kalax.0632s0028, Kalax.0633s0007, Kalax.0633s0011, Kalax.0634s0001, Kalax.0634s0009, Kalax.0634s0023, Kalax.0634s0025, Kalax.0635s0004, Kalax.0635s0018, Kalax.0636s0012, Kalax.0637s0007, Kalax.0638s0002, Kalax.0638s0006, Kalax.0639s0014, Kalax.0639s0017, Kalax.0640s0008,
Kalax.0640s0011, Kalax.0640s0014, Kalax.0642s0002, Kalax.0643s0003, Kalax.0643s0005, Kalax.0643s0030, Kalax.0644s0005, Kalax.0644s0016, Kalax.0644s0018, Kalax.0644s0024, Kalax.0645s0010, Kalax.0646s0004, Kalax.0646s0005, Kalax.0646s0007, Kalax.0646s0008, Kalax.0646s0010, Kalax.0646s0012, Kalax.0646s0018, Kalax.0647s0009, Kalax.0647s0022, Kalax.0647s0023, Kalax.0648s0004, Kalax.0648s0011, Kalax.0650s0004, Kalax.0650s0007,
Kalax.0650s0011, Kalax.0650s0012, Kalax.0651s0003, Kalax.0651s0008, Kalax.0651s0009, Kalax.0651s0010, Kalax.0651s0018, Kalax.0652s0008, Kalax.0652s0009, Kalax.0653s0005, Kalax.0653s0007, Kalax.0653s0016, Kalax.0653s0027, Kalax.0654s0001, Kalax.0654s0003, Kalax.0654s0024, Kalax.0656s0004, Kalax.0656s0005, Kalax.0657s0011, Kalax.0658s0007, Kalax.0658s0008, Kalax.0658s0014, Kalax.0658s0023, Kalax.0659s0012, Kalax.0660s0009,
Kalax.0661s0003, Kalax.0661s0005, Kalax.0663s0001, Kalax.0663s0002, Kalax.0667s0007, Kalax.0667s0008, Kalax.0667s0014, Kalax.0667s0016, Kalax.0667s0017, Kalax.0667s0023, Kalax.0667s0025, Kalax.0669s0021, Kalax.0669s0035, Kalax.0670s0007, Kalax.0670s0009, Kalax.0670s0029, Kalax.0671s0006, Kalax.0671s0007, Kalax.0672s0002, Kalax.0672s0018, Kalax.0672s0021, Kalax.0673s0001, Kalax.0673s0002, Kalax.0673s0005, Kalax.0673s0007,
Kalax.0673s0010, Kalax.0673s0011, Kalax.0674s0022, Kalax.0674s0023, Kalax.0675s0008, Kalax.0676s0004, Kalax.0676s0012, Kalax.0677s0018, Kalax.0678s0017, Kalax.0679s0005, Kalax.0680s0005, Kalax.0680s0011, Kalax.0681s0017, Kalax.0684s0007, Kalax.0684s0009, Kalax.0685s0002, Kalax.0685s0018, Kalax.0686s0005, Kalax.0686s0009, Kalax.0687s0005, Kalax.0687s0007, Kalax.0688s0005, Kalax.0689s0003, Kalax.0690s0008, Kalax.0691s0001,
Kalax.0691s0003, Kalax.0691s0006, Kalax.0691s0017, Kalax.0691s0020, Kalax.0692s0008, Kalax.0693s0007, Kalax.0693s0014, Kalax.0693s0015, Kalax.0694s0005, Kalax.0694s0007, Kalax.0695s0006, Kalax.0695s0008, Kalax.0695s0010, Kalax.0696s0002, Kalax.0696s0011, Kalax.0697s0006, Kalax.0698s0003, Kalax.0698s0015, Kalax.0701s0005, Kalax.0701s0017, Kalax.0702s0007, Kalax.0702s0010, Kalax.0703s0004, Kalax.0703s0012, Kalax.0703s0013,
Kalax.0703s0018, Kalax.0704s0009, Kalax.0704s0010, Kalax.0704s0016, Kalax.0704s0017, Kalax.0704s0020, Kalax.0705s0001, Kalax.0705s0011, Kalax.0706s0019, Kalax.0707s0021, Kalax.0708s0026, Kalax.0710s0013, Kalax.0710s0021, Kalax.0710s0023, Kalax.0711s0022, Kalax.0711s0023, Kalax.0712s0004, Kalax.0713s0001, Kalax.0713s0003, Kalax.0713s0005, Kalax.0714s0010, Kalax.0714s0012, Kalax.0714s0016, Kalax.0715s0006, Kalax.0715s0009,
Kalax.0715s0010, Kalax.0715s0013, Kalax.0716s0009, Kalax.0717s0001, Kalax.0717s0002, Kalax.0717s0006, Kalax.0718s0007, Kalax.0718s0008, Kalax.0718s0013, Kalax.0718s0014, Kalax.0719s0006, Kalax.0719s0009, Kalax.0719s0011, Kalax.0719s0012, Kalax.0720s0002, Kalax.0720s0012, Kalax.0721s0003, Kalax.0721s0013, Kalax.0722s0015, Kalax.0722s0016, Kalax.0724s0009, Kalax.0724s0016, Kalax.0724s0021, Kalax.0725s0014, Kalax.0725s0016,
Kalax.0726s0018, Kalax.0727s0001, Kalax.0727s0004, Kalax.0727s0007, Kalax.0727s0009, Kalax.0727s0014, Kalax.0727s0015, Kalax.0728s0002, Kalax.0728s0004, Kalax.0728s0006, Kalax.0728s0012, Kalax.0729s0004, Kalax.0729s0007, Kalax.0729s0018, Kalax.0729s0019, Kalax.0730s0013, Kalax.0730s0015, Kalax.0731s0023, Kalax.0732s0007, Kalax.0732s0015, Kalax.0733s0015, Kalax.0733s0020, Kalax.0734s0010, Kalax.0735s0003, Kalax.0735s0011,
Kalax.0735s0014, Kalax.0735s0017, Kalax.0736s0002, Kalax.0736s0005, Kalax.0737s0003, Kalax.0737s0005, Kalax.0738s0004, Kalax.0739s0012, Kalax.0739s0013, Kalax.0739s0018, Kalax.0739s0019, Kalax.0741s0003, Kalax.0741s0004, Kalax.0744s0008, Kalax.0744s0011, Kalax.0746s0008, Kalax.0746s0011, Kalax.0746s0018, Kalax.0747s0011, Kalax.0747s0020, Kalax.0747s0022, Kalax.0748s0011, Kalax.0749s0002, Kalax.0749s0005, Kalax.0749s0006,
Kalax.0749s0012, Kalax.0749s0017, Kalax.0750s0012, Kalax.0751s0011, Kalax.0751s0019, Kalax.0752s0006, Kalax.0752s0009, Kalax.0752s0028, Kalax.0753s0002, Kalax.0753s0013, Kalax.0755s0005, Kalax.0755s0009, Kalax.0755s0017, Kalax.0757s0011, Kalax.0757s0018, Kalax.0758s0003, Kalax.0758s0004, Kalax.0758s0013, Kalax.0758s0016, Kalax.0758s0021, Kalax.0759s0016, Kalax.0760s0014, Kalax.0761s0015, Kalax.0761s0016, Kalax.0762s0001,
Kalax.0762s0004, Kalax.0762s0005, Kalax.0762s0012, Kalax.0762s0021, Kalax.0763s0006, Kalax.0763s0007, Kalax.0764s0002, Kalax.0764s0010, Kalax.0765s0003, Kalax.0765s0004, Kalax.0767s0003, Kalax.0767s0008, Kalax.0767s0015, Kalax.0769s0002, Kalax.0771s0005, Kalax.0771s0006, Kalax.0773s0003, Kalax.0774s0001, Kalax.0775s0008, Kalax.0776s0019, Kalax.0778s0003, Kalax.0778s0006, Kalax.0778s0013, Kalax.0779s0003, Kalax.0779s0011,
Kalax.0779s0013, Kalax.0780s0006, Kalax.0781s0007, Kalax.0781s0008, Kalax.0781s0011, Kalax.0783s0005, Kalax.0783s0020, Kalax.0784s0002, Kalax.0785s0022, Kalax.0788s0004, Kalax.0788s0007, Kalax.0788s0011, Kalax.0788s0012, Kalax.0788s0016, Kalax.0789s0009, Kalax.0789s0015, Kalax.0790s0008, Kalax.0790s0011, Kalax.0790s0013, Kalax.0790s0014, Kalax.0791s0003, Kalax.0791s0007, Kalax.0791s0010, Kalax.0791s0012, Kalax.0791s0013,
Kalax.0792s0002, Kalax.0792s0003, Kalax.0793s0012, Kalax.0793s0013, Kalax.0793s0017, Kalax.0794s0004, Kalax.0795s0001, Kalax.0796s0004, Kalax.0797s0010, Kalax.0798s0013, Kalax.0798s0014, Kalax.0798s0015, Kalax.0799s0008, Kalax.0800s0001, Kalax.0802s0002, Kalax.0802s0011, Kalax.0803s0012, Kalax.0803s0017, Kalax.0804s0010, Kalax.0805s0001, Kalax.0806s0009, Kalax.0807s0001, Kalax.0807s0012, Kalax.0807s0014, Kalax.0808s0007,
Kalax.0809s0007, Kalax.0811s0007, Kalax.0813s0004, Kalax.0813s0012, Kalax.0815s0004, Kalax.0815s0012, Kalax.0816s0017, Kalax.0818s0002, Kalax.0818s0013, Kalax.0819s0002, Kalax.0820s0007, Kalax.0820s0008, Kalax.0820s0014, Kalax.0821s0005, Kalax.0821s0015, Kalax.0821s0016, Kalax.0822s0007, Kalax.0822s0008, Kalax.0822s0011, Kalax.0823s0011, Kalax.0825s0009, Kalax.0827s0003, Kalax.0829s0001, Kalax.0831s0004, Kalax.0831s0015,
Kalax.0831s0016, Kalax.0832s0001, Kalax.0832s0008, Kalax.0833s0012, Kalax.0833s0015, Kalax.0834s0008, Kalax.0834s0009, Kalax.0835s0017, Kalax.0835s0019, Kalax.0837s0012, Kalax.0837s0014, Kalax.0837s0018, Kalax.0838s0005, Kalax.0839s0005, Kalax.0839s0016, Kalax.0840s0011, Kalax.0841s0003, Kalax.0841s0004, Kalax.0841s0005, Kalax.0841s0012, Kalax.0843s0008, Kalax.0844s0002, Kalax.0844s0006, Kalax.0845s0002, Kalax.0845s0004,
Kalax.0845s0006, Kalax.0845s0009, Kalax.0846s0003, Kalax.0846s0008, Kalax.0847s0004, Kalax.0847s0021, Kalax.0849s0005, Kalax.0850s0016, Kalax.0854s0012, Kalax.0854s0014, Kalax.0855s0002, Kalax.0855s0011, Kalax.0857s0014, Kalax.0858s0010, Kalax.0858s0015, Kalax.0858s0022, Kalax.0859s0003, Kalax.0859s0005, Kalax.0859s0007, Kalax.0859s0010, Kalax.0860s0003, Kalax.0861s0002, Kalax.0861s0006, Kalax.0862s0010, Kalax.0862s0017,
Kalax.0863s0010, Kalax.0865s0020, Kalax.0868s0011, Kalax.0869s0007, Kalax.0869s0012, Kalax.0870s0014, Kalax.0870s0017, Kalax.0870s0018, Kalax.0870s0019, Kalax.0871s0005, Kalax.0871s0007, Kalax.0879s0009, Kalax.0880s0003, Kalax.0883s0003, Kalax.0883s0004, Kalax.0883s0011, Kalax.0884s0015, Kalax.0885s0005, Kalax.0885s0011, Kalax.0888s0007, Kalax.0888s0008, Kalax.0888s0010, Kalax.0889s0010, Kalax.0891s0004, Kalax.0891s0006,
Kalax.0892s0008, Kalax.0892s0015, Kalax.0894s0004, Kalax.0897s0004, Kalax.0898s0006, Kalax.0900s0005, Kalax.0900s0008, Kalax.0900s0009, Kalax.0901s0009, Kalax.0901s0013, Kalax.0903s0006, Kalax.0903s0013, Kalax.0904s0004, Kalax.0905s0024, Kalax.0906s0008, Kalax.0906s0013, Kalax.0907s0004, Kalax.0907s0008, Kalax.0907s0012, Kalax.0907s0014, Kalax.0909s0008, Kalax.0909s0011, Kalax.0910s0002, Kalax.0910s0009, Kalax.0910s0012,
Kalax.0911s0013, Kalax.0911s0015, Kalax.0911s0016, Kalax.0912s0009, Kalax.0913s0010, Kalax.0914s0006, Kalax.0916s0005, Kalax.0916s0007, Kalax.0916s0011, Kalax.0917s0010, Kalax.0917s0015, Kalax.0918s0001, Kalax.0918s0007, Kalax.0919s0009, Kalax.0919s0010, Kalax.0920s0009, Kalax.0924s0008, Kalax.0925s0002, Kalax.0925s0006, Kalax.0925s0010, Kalax.0928s0001, Kalax.0928s0003, Kalax.0930s0003, Kalax.0931s0004, Kalax.0931s0008,
Kalax.0932s0002, Kalax.0933s0010, Kalax.0935s0006, Kalax.0936s0008, Kalax.0937s0004, Kalax.0939s0001, Kalax.0939s0006, Kalax.0940s0018, Kalax.0940s0019, Kalax.0942s0003, Kalax.0943s0014, Kalax.0945s0005, Kalax.0945s0008, Kalax.0945s0011, Kalax.0946s0002, Kalax.0946s0003, Kalax.0946s0008, Kalax.0946s0018, Kalax.0947s0010, Kalax.0947s0011, Kalax.0947s0018, Kalax.0949s0014, Kalax.0951s0006, Kalax.0953s0010, Kalax.0954s0002,
Kalax.0955s0008, Kalax.0959s0014, Kalax.0961s0005, Kalax.0962s0001, Kalax.0962s0002, Kalax.0962s0008, Kalax.0962s0009, Kalax.0963s0001, Kalax.0963s0012, Kalax.0965s0007, Kalax.0966s0002, Kalax.0968s0005, Kalax.0969s0001, Kalax.0971s0003, Kalax.0972s0008, Kalax.0975s0007, Kalax.0977s0011, Kalax.0981s0008, Kalax.0981s0009, Kalax.0982s0003, Kalax.0983s0015, Kalax.0986s0008, Kalax.0986s0011, Kalax.0987s0010, Kalax.0987s0012,
Kalax.0988s0001, Kalax.0988s0003, Kalax.0988s0005, Kalax.0989s0007, Kalax.0989s0010, Kalax.0989s0017, Kalax.0993s0005, Kalax.0994s0008, Kalax.0995s0006, Kalax.0995s0008, Kalax.0996s0010, Kalax.0997s0007, Kalax.0998s0015, Kalax.1001s0010, Kalax.1003s0006, Kalax.1004s0007, Kalax.1005s0004, Kalax.1005s0007, Kalax.1006s0008, Kalax.1009s0004, Kalax.1010s0005, Kalax.1010s0007, Kalax.1011s0004, Kalax.1013s0005, Kalax.1014s0006,
Kalax.1015s0003, Kalax.1016s0002, Kalax.1016s0005, Kalax.1017s0006, Kalax.1020s0005, Kalax.1021s0002, Kalax.1021s0011, Kalax.1024s0010, Kalax.1025s0004, Kalax.1025s0009, Kalax.1025s0010, Kalax.1025s0014, Kalax.1028s0007, Kalax.1028s0013, Kalax.1028s0014, Kalax.1029s0002, Kalax.1033s0011, Kalax.1035s0002, Kalax.1035s0006, Kalax.1035s0007, Kalax.1040s0010, Kalax.1041s0012, Kalax.1042s0005, Kalax.1046s0005, Kalax.1046s0007,
Kalax.1048s0003, Kalax.1049s0004, Kalax.1050s0001, Kalax.1051s0003, Kalax.1051s0012, Kalax.1052s0006, Kalax.1053s0005, Kalax.1055s0005, Kalax.1058s0007, Kalax.1058s0008, Kalax.1062s0003, Kalax.1062s0005, Kalax.1063s0001, Kalax.1063s0003, Kalax.1063s0004, Kalax.1064s0005, Kalax.1065s0006, Kalax.1066s0003, Kalax.1066s0005, Kalax.1068s0004, Kalax.1069s0002, Kalax.1070s0004, Kalax.1071s0004, Kalax.1072s0002, Kalax.1073s0001,
Kalax.1073s0011, Kalax.1074s0012, Kalax.1075s0003, Kalax.1075s0005, Kalax.1076s0003, Kalax.1076s0006, Kalax.1077s0004, Kalax.1080s0001, Kalax.1081s0017, Kalax.1082s0008, Kalax.1083s0006, Kalax.1085s0001, Kalax.1085s0004, Kalax.1085s0005, Kalax.1086s0005, Kalax.1087s0010, Kalax.1088s0007, Kalax.1092s0002, Kalax.1093s0002, Kalax.1093s0009, Kalax.1095s0002, Kalax.1095s0010, Kalax.1096s0001, Kalax.1098s0003, Kalax.1098s0006,
Kalax.1099s0006, Kalax.1100s0006, Kalax.1101s0004, Kalax.1101s0008, Kalax.1103s0001, Kalax.1104s0007, Kalax.1107s0008, Kalax.1108s0006, Kalax.1109s0002, Kalax.1109s0009, Kalax.1109s0011, Kalax.1111s0015, Kalax.1114s0002, Kalax.1114s0003, Kalax.1115s0002, Kalax.1115s0005, Kalax.1117s0005, Kalax.1117s0007, Kalax.1118s0015, Kalax.1119s0004, Kalax.1124s0001, Kalax.1124s0004, Kalax.1126s0003, Kalax.1126s0004, Kalax.1127s0003,
Kalax.1127s0005, Kalax.1127s0006, Kalax.1128s0004, Kalax.1129s0011, Kalax.1130s0009, Kalax.1132s0003, Kalax.1132s0005, Kalax.1132s0007, Kalax.1133s0003, Kalax.1137s0005, Kalax.1138s0007, Kalax.1139s0004, Kalax.1140s0002, Kalax.1142s0010, Kalax.1145s0001, Kalax.1147s0004, Kalax.1150s0013, Kalax.1151s0002, Kalax.1152s0001, Kalax.1152s0003, Kalax.1152s0004, Kalax.1153s0003, Kalax.1155s0004, Kalax.1155s0007, Kalax.1156s0002,
Kalax.1156s0006, Kalax.1159s0003, Kalax.1160s0001, Kalax.1160s0008, Kalax.1166s0002, Kalax.1166s0005, Kalax.1168s0009, Kalax.1174s0006, Kalax.1178s0001, Kalax.1179s0005, Kalax.1179s0008, Kalax.1181s0003, Kalax.1181s0006, Kalax.1181s0009, Kalax.1182s0002, Kalax.1183s0007, Kalax.1183s0011, Kalax.1184s0004, Kalax.1185s0002, Kalax.1185s0009, Kalax.1187s0001, Kalax.1189s0002, Kalax.1190s0003, Kalax.1191s0010, Kalax.1191s0012,
Kalax.1193s0001, Kalax.1193s0005, Kalax.1194s0002, Kalax.1194s0007, Kalax.1194s0012, Kalax.1195s0003, Kalax.1198s0005, Kalax.1201s0002, Kalax.1202s0007, Kalax.1202s0008, Kalax.1206s0002, Kalax.1206s0003, Kalax.1207s0004, Kalax.1207s0008, Kalax.1207s0010, Kalax.1208s0003, Kalax.1209s0004, Kalax.1211s0001, Kalax.1213s0006, Kalax.1214s0004, Kalax.1214s0007, Kalax.1216s0003, Kalax.1216s0006, Kalax.1217s0001, Kalax.1217s0010,
Kalax.1219s0010, Kalax.1220s0004, Kalax.1222s0010, Kalax.1223s0006, Kalax.1225s0003, Kalax.1226s0002, Kalax.1228s0002, Kalax.1229s0006, Kalax.1230s0003, Kalax.1232s0002, Kalax.1233s0002, Kalax.1235s0002, Kalax.1235s0004, Kalax.1237s0001, Kalax.1237s0002, Kalax.1238s0001, Kalax.1244s0005, Kalax.1246s0001, Kalax.1249s0006, Kalax.1254s0004, Kalax.1254s0005, Kalax.1257s0003, Kalax.1258s0006, Kalax.1258s0008, Kalax.1261s0005,
Kalax.1263s0004, Kalax.1265s0004, Kalax.1265s0007, Kalax.1267s0003, Kalax.1270s0002, Kalax.1271s0002, Kalax.1272s0001, Kalax.1273s0005, Kalax.1274s0008, Kalax.1274s0009, Kalax.1275s0003, Kalax.1276s0005, Kalax.1276s0008, Kalax.1283s0004, Kalax.1285s0004, Kalax.1286s0001, Kalax.1288s0006, Kalax.1288s0007, Kalax.1290s0005, Kalax.1291s0007, Kalax.1294s0004, Kalax.1297s0009, Kalax.1298s0001, Kalax.1301s0007, Kalax.1305s0003,
Kalax.1307s0005, Kalax.1308s0007, Kalax.1310s0001, Kalax.1312s0004, Kalax.1314s0005, Kalax.1314s0009, Kalax.1315s0003, Kalax.1317s0003, Kalax.1321s0005, Kalax.1324s0002, Kalax.1325s0013, Kalax.1327s0004, Kalax.1328s0002, Kalax.1330s0003, Kalax.1331s0004, Kalax.1335s0004, Kalax.1342s0003, Kalax.1345s0002, Kalax.1345s0003, Kalax.1350s0005, Kalax.1352s0006, Kalax.1354s0004, Kalax.1354s0005, Kalax.1355s0001, Kalax.1355s0004,
Kalax.1357s0001, Kalax.1358s0003, Kalax.1359s0006, Kalax.1360s0006, Kalax.1361s0004, Kalax.1363s0004, Kalax.1370s0001, Kalax.1374s0004, Kalax.1376s0005, Kalax.1378s0002, Kalax.1378s0003, Kalax.1379s0001, Kalax.1379s0003, Kalax.1380s0006, Kalax.1380s0007, Kalax.1380s0008, Kalax.1381s0001, Kalax.1384s0001, Kalax.1385s0004, Kalax.1389s0002, Kalax.1391s0007, Kalax.1395s0001, Kalax.1396s0005, Kalax.1397s0005, Kalax.1397s0006,
Kalax.1400s0002, Kalax.1403s0001, Kalax.1412s0005, Kalax.1413s0006, Kalax.1418s0002, Kalax.1421s0003, Kalax.1421s0004, Kalax.1428s0004, Kalax.1429s0002, Kalax.1430s0009, Kalax.1432s0001, Kalax.1432s0003, Kalax.1433s0007, Kalax.1434s0009, Kalax.1437s0001, Kalax.1442s0004, Kalax.1442s0007, Kalax.1443s0002, Kalax.1447s0001, Kalax.1447s0002, Kalax.1450s0004, Kalax.1454s0002, Kalax.1457s0004, Kalax.1461s0006, Kalax.1462s0002,
Kalax.1465s0003, Kalax.1467s0003, Kalax.1472s0001, Kalax.1473s0001, Kalax.1474s0001, Kalax.1482s0002, Kalax.1483s0002, Kalax.1488s0003, Kalax.1495s0008, Kalax.1498s0002, Kalax.1506s0001, Kalax.1507s0001, Kalax.1510s0002, Kalax.1512s0002, Kalax.1514s0001, Kalax.1520s0004, Kalax.1522s0001, Kalax.1523s0001, Kalax.1524s0001, Kalax.1524s0005, Kalax.1526s0005, Kalax.1535s0002, Kalax.1541s0004, Kalax.1545s0002, Kalax.1553s0001,
Kalax.1553s0002, Kalax.1555s0002, Kalax.1555s0004, Kalax.1564s0002, Kalax.1564s0003, Kalax.1568s0002, Kalax.1569s0001, Kalax.1580s0002, Kalax.1580s0003, Kalax.1591s0003, Kalax.1597s0002, Kalax.1598s0004, Kalax.1600s0002, Kalax.1602s0001, Kalax.1611s0002, Kalax.1616s0002, Kalax.1623s0001, Kalax.1624s0003, Kalax.1641s0001, Kalax.1658s0003, Kalax.1667s0003, Kalax.1684s0002, Kalax.1688s0001, Kalax.1715s0001, Kalax.1718s0001,
Kalax.1735s0002, Kalax.1751s0001, Kalax.1751s0002, Kalax.1752s0002, Kalax.1758s0002, Kalax.1763s0001, Kalax.1783s0009, Kalax.1783s0010, Kalax.1796s0001, Kalax.1811s0001, Kalax.1816s0002, Kalax.1836s0001, Kalax.1847s0002, Kalax.1866s0002, Kalax.1876s0001, Kalax.1877s0002, Kalax.1926s0001, Kalax.1948s0001, Kalax.2007s0001, Kalax.2088s0001, Kalax.2357s0001, Kalax.2897s0001, Kalax.2899s0001, Kalax.3030s0001

Regulon: Kalax.1332s0004 targets
